MapMan bin: Multi-process regulation > Rop-GTPase regulatory system > GTPase interactive protein kinase (RBK/RRK)
Species: Punica granatum
Database: MapMan bin assignment (PLAZA 5.0)
Identifier: 27.4.7
Parent bin: Multi-process regulation > Rop-GTPase regulatory system

Genes assigned to this bin (5):
- PGR004G2809
- PGR031G0808
- PGR119G1790
- PGR142G2884
- PGR102G2527
